Organism: Medicago truncatula
Source: PlantRegMap
Method: promoter motif matches that lie in conserved elements or pass the FunTFBS conservation filter

Targets with a functional binding site (FunTFBS) (58):
Medtr0004s0210, Medtr0034s0130, Medtr0118s0070, Medtr1g007380, Medtr1g019240, Medtr1g076830, Medtr1g081000, Medtr1g109060, Medtr1g109620, Medtr1g115315, Medtr2g008690, Medtr2g016640, Medtr2g023580, Medtr2g043790, Medtr2g062610, Medtr2g089775, Medtr3g014210, Medtr3g064560, Medtr3g067930, Medtr3g090480, Medtr3g099880, Medtr3g100150, Medtr4g019520, Medtr4g034060, Medtr4g046640,
Medtr4g050500, Medtr4g064873, Medtr4g073040, Medtr4g076630, Medtr4g079585, Medtr4g113990, Medtr4g428370, Medtr5g019120, Medtr5g025080, Medtr5g029620, Medtr5g030280, Medtr5g098510, Medtr6g025135, Medtr7g010800, Medtr7g027190, Medtr7g056617, Medtr7g072490, Medtr7g072550, Medtr7g083720, Medtr7g086690, Medtr7g087190, Medtr7g098610, Medtr7g098690, Medtr7g110810, Medtr7g111290,
Medtr7g114900, Medtr8g015840, Medtr8g018780, Medtr8g036235, Medtr8g054320, Medtr8g061160, Medtr8g075340, Medtr8g088330

Targets with a motif in a conserved element (141):
Medtr7g069230, Medtr3g052760, Medtr2g105690, Medtr6g071985, Medtr6g018550, Medtr1g090670, Medtr8g035600, Medtr4g015860, Medtr4g101260, Medtr6g015670, Medtr5g043190, Medtr1g075370, Medtr6g032880, Medtr4g025460, Medtr1g095740, Medtr4g088520, Medtr7g021710, Medtr4g113140, Medtr6g012680, Medtr4g124450, Medtr6g013420, Medtr1g098900, Medtr4g036110, Medtr4g006110, Medtr2g018125,
Medtr3g104710, Medtr4g127040, Medtr1g110150, Medtr6g023080, Medtr7g032100, Medtr4g109430, Medtr5g025690, Medtr3g080555, Medtr1g101785, Medtr8g468920, Medtr5g074550, Medtr3g117850, Medtr6g085050, Medtr1g030480, Medtr2g039840, Medtr7g086260, Medtr2g103140, Medtr1g104840, Medtr2g099960, Medtr7g080980, Medtr3g102470, Medtr8g013980, Medtr3g091040, Medtr5g067050, Medtr7g106320,
Medtr1g100210, Medtr2g090735, Medtr4g101685, Medtr1g104830, Medtr1g071780, Medtr2g017890, Medtr4g124070, Medtr6g011330, Medtr1g064680, Medtr4g094412, Medtr4g104350, Medtr5g063410, Medtr1g087740, Medtr5g081950, Medtr3g035740, Medtr5g026810, Medtr1g090663, Medtr2g084255, Medtr1g033190, Medtr2g016030, Medtr7g061660, Medtr2g033830, Medtr1g060890, Medtr1g072360, Medtr4g032885,
Medtr4g107370, Medtr0024s0170, Medtr0024s0180, Medtr3g112170, Medtr4g026350, Medtr1g047300, Medtr7g094470, Medtr1g087390, Medtr7g065050, Medtr7g069970, Medtr1g087400, Medtr5g009130, Medtr1g112410, Medtr3g013970, Medtr5g022980, Medtr3g064600, Medtr5g088870, Medtr1g069025, Medtr3g029540, Medtr8g036160, Medtr3g110035, Medtr1g114580, Medtr1g017000, Medtr3g074180, Medtr5g011390,
Medtr6g071360, Medtr3g079820, Medtr1g089310, Medtr8g070780, Medtr4g108360, Medtr4g023000, Medtr8g107420, Medtr6g042220, Medtr2g096190, Medtr7g085220, Medtr1g081260, Medtr3g435570, Medtr2g033835, Medtr1g097000, Medtr3g086640, Medtr3g099480, Medtr1g028380, Medtr6g071980, Medtr4g094280, Medtr8g022380, Medtr1g069610, Medtr4g094378, Medtr7g085490, Medtr7g006620, Medtr2g018780,
Medtr2g099810, Medtr3g018780, Medtr2g101130, Medtr7g091830, Medtr4g113505, Medtr2g030000, Medtr2g028580, Medtr3g109820, Medtr4g019450, Medtr1g051165, Medtr2g099990, Medtr7g100680, Medtr1g101680, Medtr8g077860, Medtr5g033650, Medtr1g100110

Regulon: Medtr1g094115 targets
